Lysine degradation - Treponema vincentii
KEGG pathway trz00310
Organism: Treponema vincentii (Prokaryotes > Bacteria > Spirochaetota > Treponema)
Genes are placed on KEGG's reference pathway by orthology. The organism may not use every step.
Class: Metabolism > Amino acid metabolism

Reactions
Acetoacetyl-CoA => Acetyl-CoA. 2 Acetyl-CoA <=> CoA + Acetoacetyl-CoA (R00238, EC 2.3.1.9). Catalysed by acetyl-CoA C-acetyltransferase: GWP43_05380.
L-Lysine <=> (3S)-3,6-Diaminohexanoate (R00461, EC 5.4.3.2). Catalysed by lysine 2,3-aminomutase: GWP43_05555.
4-Trimethylammoniobutanal => 4-Trimethylammoniobutanoate. 4-Trimethylammoniobutanal + NAD+ + H2O <=> 4-Trimethylammoniobutanoate + NADH + H+ (R03283, EC 1.2.1.3). Catalysed by aldehyde dehydrogenase (NAD+): GWP43_10890.
